Glycine biosynthesis in Martelella lutilitoris

Class: Amino-acid biosynthesis. Proteins placed by automatic annotation (unreviewed entries).

Sub-pathway: glycine from L-serine
Step 1 of 1: glycine hydroxymethyltransferase (EC 2.1.2.1). Genes: glyA (FF124_09405, A0A5C4JRF7)
  (6R)-5,10-methylene-5,6,7,8-tetrahydrofolate + glycine + H2O = (6S)-5,6,7,8-tetrahydrofolate + L-serine [RHEA:15481]
